EMBL GEMs Actinomadura oligospora ATCC 43269: Nucleotide Salvage Pathway
Organism: Actinomadura oligospora ATCC 43269
111 reactions and 78 genes.
The model file names no subsystems; reactions are grouped by the subsystem or pathway that their identifiers have in BiGG, VMH, KEGG or MetaCyc, so a group may be only a fragment of its pathway.

1. 2',3'-cyclic-nucleotide phosphodiesterase (UMP) (periplasm), EC 3.1.4.16
   2',3'-Cyclic UMP + H2O => 3'-UMP + H+  (periplasm)
   Genes: WP_084337663.1

2. 3'-nucleotidase (UMP) (periplasm), EC 3.1.3.6
   3'-UMP + H2O => Phosphate + Uridine  (periplasm)
   Genes: WP_084337663.1

3. 2',3'-cyclic-nucleotide phosphodiesterase (CMP) (periplasm), EC 3.1.4.16
   2',3'-Cyclic CMP + H2O => 3'-cmp + H+  (periplasm)
   Genes: WP_084337663.1

4. 3'-nucleotidase (CMP) (periplasm), EC 3.1.3.6
   3'-cmp + H2O => Cytidine + Phosphate  (periplasm)
   Genes: WP_084337663.1

5. 2',3'-cyclic-nucleotide phosphodiesterase (AMP) (periplasm), EC 3.1.4.16
   2',3'-Cyclic AMP + H2O => 3'-AMP + H+  (periplasm)
   Genes: WP_084337663.1

6. 3'-nucleotidase (AMP) (periplasm), EC 3.1.3.6
   3'-AMP + H2O => Adenosine + Phosphate  (periplasm)
   Genes: WP_084337663.1

7. 2',3'-cyclic-nucleotide phosphodiesterase (GMP) (periplasm), EC 3.1.4.16
   2',3'-Cyclic GMP + H2O => 3'-GMP + H+  (periplasm)
   Genes: WP_084337663.1

8. 3'-nucleotidase (GMP) (periplasm), EC 3.1.3.6
   3'-GMP + H2O => Guanosine + Phosphate  (periplasm)
   Genes: WP_084337663.1

9. Adenylate kinase, EC 2.7.4.3
   AMP + ATP <=> 2 ADP  (cytosol)
   Genes: WP_026415308.1

10. Adentylate kinase (GTP), EC 2.7.4.4
   AMP + GTP <=> ADP + GDP  (cytosol)
   Genes: WP_026415308.1

11. Adenylate cyclase, EC 4.6.1.1
   ATP => CAMP + Diphosphate  (cytosol)
   Genes: WP_026412553.1 or WP_034488186.1 or WP_051468835.1 or (WP_084337479.1 and WP_084338472.1)

12. 3',5'-cyclic-nucleotide phosphodiesterase, EC 3.1.4.53
   CAMP + H2O => AMP + H+  (cytosol)
   Genes: WP_026415305.1

13. ADPribose diphosphatase, EC 3.6.1.13
   ADPribose + H2O => AMP + 2 H+ + Alpha-D-Ribose 5-phosphate  (cytosol)
   Genes: WP_026413999.1 or WP_026416447.1 or WP_034484959.1 or WP_051466671.1 or WP_084337697.1 or WP_084337890.1

14. Ap4A synthetase, EC 2.7.7
   2 ATP + H+ => P1,P4-Bis(5'-adenosyl) tetraphosphate + Diphosphate  (cytosol)
   Genes: WP_026414165.1

15. Ap4A hydrolase, EC 3.6.1.41
   P1,P4-Bis(5'-adenosyl) tetraphosphate + H2O => 2 ADP + 2 H+  (cytosol)
   Genes: WP_026411288.1 or WP_026416743.1

16. ATP amine hydrolysis (spontaneous), EC 3.5.4.18
   ATP + H+ + H2O => ITP + Ammonium  (cytosol)
   Genes: none (spontaneous)

17. Adentylate kinase (ITP)
   AMP + ITP <=> ADP + IDP  (cytosol)
   Genes: WP_026415308.1

18. Nucleoside-triphosphatase (ITP), EC 3.6.1.5
   H2O + ITP => H+ + IDP + Phosphate  (cytosol)
   Genes: WP_026413811.1 or WP_084337057.1

19. Nucleoside triphosphate pyrophosphorylase (itp), EC 3.6.1.8
   H2O + ITP => H+ + IMP + Diphosphate  (cytosol)
   Genes: WP_026414398.1 or WP_026415912.1

20. Cytosine deaminase, EC 3.5.4.1
   Cytosine + H+ + H2O => Ammonium + Uracil  (cytosol)
   Genes: WP_026411580.1 or WP_026412346.1

21. Pyrimidine oxygenase
   H+ + NADH + O2 + Uracil => NAD+ + Ureidoacrylate peracid  (cytosol)
   Genes: WP_026414539.1 and WP_084337801.1

22. Peroxyureidoacrylate hydrolase, EC 3.5.1.110
   H2O + Ureidoacrylate peracid => Carbamate + H+ + Peroxyaminoacrylate  (cytosol)
   Genes: WP_026413199.1

23. Carbamate deaminase, EC 4.2.1.104
   Carbamate + 2 H+ => CO2 + Ammonium  (cytosol)
   Genes: none (spontaneous)

24. Peroxyaminoacrylate reductase
   NADH + Peroxyaminoacrylate => 3-Aminoacrylate + H2O + NAD+  (cytosol)
   Genes: WP_051468311.1

25. 3-aminoacrylate hydrolase, EC 3.5.1.-
   3-Aminoacrylate + H+ + H2O => Malonate semialdehyde + Ammonium  (cytosol)
   Genes: WP_026410965.1 or WP_026415133.1 or WP_084337799.1 or WP_084337898.1

26. Uracil phosphoribosyltransferase, EC 2.4.2.9
   5-Phospho-alpha-D-ribose 1-diphosphate + Uracil => Diphosphate + UMP  (cytosol)
   Genes: WP_026411638.1 or WP_026412343.1

27. 5'-nucleotidase (UMP), EC 3.1.3.5
   H2O + UMP => Phosphate + Uridine  (cytosol)
   Genes: WP_084337663.1 or WP_084338422.1

28. UMP kinase, EC 2.7.4.4
   ATP + UMP <=> ADP + UDP  (cytosol)
   Genes: WP_026412136.1 or WP_026414160.1 or WP_051467828.1

29. Cytidylate kinase (CMP), EC 2.7.4.25
   ATP + CMP <=> ADP + CDP  (cytosol)
   Genes: WP_026414160.1 or WP_051467828.1

30. Nucleoside-diphosphate kinase (ATP:CDP), EC 2.7.4.6
   ATP + CDP <=> ADP + CTP  (cytosol)
   Genes: WP_026416239.1

31. Nucleoside-triphosphatase (CTP), EC 3.6.1.5
   CTP + H2O => CDP + H+ + Phosphate  (cytosol)
   Genes: WP_026413811.1 or WP_084337057.1

32. Ribonucleoside-diphosphate reductase (CDP), EC 1.17.4.1
   CDP + Reduced thioredoxin => DCDP + H2O + Oxidized thioredoxin  (cytosol)
   Genes: WP_026415405.1 or WP_026416737.1 or WP_026416930.1 or WP_084338626.1 or (WP_026412151.1 and WP_026412152.1)

33. Cytidylate kinase (dCMP), EC 2.7.4.25
   ATP + DCMP <=> ADP + DCDP  (cytosol)
   Genes: WP_051467828.1

34. Nucleoside-diphosphate kinase (ATP:dCDP), EC 2.7.4.6
   ATP + DCDP <=> ADP + DCTP  (cytosol)
   Genes: WP_026416239.1

35. DCTP deaminase, EC 3.5.4.13
   DCTP + H+ + H2O => DUTP + Ammonium  (cytosol)
   Genes: WP_026412711.1

36. DUTP diphosphatase, EC 3.6.1.23
   DUTP + H2O => DUMP + H+ + Diphosphate  (cytosol)
   Genes: WP_026414398.1 or WP_026416782.1

37. 5'-nucleotidase (dUMP), EC 3.1.3.89
   DUMP + H2O => Deoxyuridine + Phosphate  (cytosol)
   Genes: WP_084337663.1 or WP_084338422.1

38. Deoxyuridine kinase (ATP:Deoxyuridine), EC 2.7.1.21
   ATP + Deoxyuridine => ADP + DUMP + H+  (cytosol)

39. Thymidylate synthase, EC 2.1.1.45
   DUMP + 5,10-Methylenetetrahydrofolate => 7,8-Dihydrofolate + DTMP  (cytosol)
   Genes: WP_026416456.1

40. DTMP kinase, EC 2.7.4.9
   ATP + DTMP <=> ADP + DTDP  (cytosol)
   Genes: WP_084338018.1

41. Nucleoside-diphosphate kinase (ATP:dTDP), EC 2.7.4.6
   ATP + DTDP <=> ADP + DTTP  (cytosol)
   Genes: WP_026416239.1

42. Nucleoside triphosphate pyrophosphorylase (dttp), EC 3.6.1.19
   DTTP + H2O => DTMP + H+ + Diphosphate  (cytosol)
   Genes: WP_026414398.1

43. 5'-nucleotidase (dTMP), EC 3.1.3.89
   DTMP + H2O => Phosphate + Thymidine  (cytosol)
   Genes: WP_084337663.1 or WP_084338422.1

44. Thymidine phosphorylase, EC 2.4.2.4
   Phosphate + Thymidine <=> 2-Deoxy-D-ribose 1-phosphate + Thymine  (cytosol)
   Genes: WP_026415547.1

45. Purine-nucleoside phosphorylase (Deoxyadenosine), EC 2.4.2.1
   Deoxyadenosine + Phosphate <=> 2-Deoxy-D-ribose 1-phosphate + Adenine  (cytosol)
   Genes: WP_026415554.1

46. Purine-nucleoside phosphorylase (Deoxyguanosine), EC 2.4.2.4
   Deoxyguanosine + Phosphate <=> 2-Deoxy-D-ribose 1-phosphate + Guanine  (cytosol)
   Genes: WP_026415554.1

47. Purine-nucleoside phosphorylase (Deoxyinosine), EC 2.4.2.4
   Deoxyinosine + Phosphate <=> 2-Deoxy-D-ribose 1-phosphate + Hypoxanthine  (cytosol)
   Genes: WP_026415554.1

48. Hypoxanthine dehydrogenase, EC 1.17.1.4
   H2O + Hypoxanthine + NAD+ => H+ + NADH + Xanthine  (cytosol)
   Genes: WP_026411594.1 or WP_084338396.1

49. Purine-nucleoside phosphorylase (Xanthosine), EC 2.4.2.1
   Phosphate + Xanthosine <=> Alpha-D-Ribose 1-phosphate + Xanthine  (cytosol)
   Genes: WP_026415554.1

50. Purine-nucleoside phosphorylase (Adenosine), EC 2.4.2.1
   Adenosine + Phosphate <=> Adenine + Alpha-D-Ribose 1-phosphate  (cytosol)
   Genes: WP_026415554.1

51. Adenine deaminase, EC 3.5.4.2
   Adenine + H+ + H2O => Hypoxanthine + Ammonium  (cytosol)
   Genes: WP_026410754.1

52. Hypoxanthine phosphoribosyltransferase (Hypoxanthine), EC 2.4.2.8
   Hypoxanthine + 5-Phospho-alpha-D-ribose 1-diphosphate => IMP + Diphosphate  (cytosol)
   Genes: WP_026414143.1 or WP_026416954.1

53. Purine-nucleoside phosphorylase (Inosine), EC 2.4.2.15
   Inosine + Phosphate <=> Hypoxanthine + Alpha-D-Ribose 1-phosphate  (cytosol)
   Genes: WP_026415554.1

54. Purine-nucleoside phosphorylase (Guanosine), EC 2.4.2.15
   Guanosine + Phosphate <=> Guanine + Alpha-D-Ribose 1-phosphate  (cytosol)
   Genes: WP_026415554.1

55. Guanine deaminase, EC 3.5.4.3
   Guanine + H+ + H2O => Ammonium + Xanthine  (cytosol)
   Genes: WP_026411230.1 or WP_051467974.1

56. Xanthine dehydrogenase, EC 1.17.1.4
   H2O + NAD+ + Xanthine => H+ + NADH + Urate  (cytosol)
   Genes: WP_026411594.1 or WP_084338396.1

57. Xanthine phosphoribosyltransferase, EC 2.4.2.8
   5-Phospho-alpha-D-ribose 1-diphosphate + Xanthine => Diphosphate + Xanthosine 5'-phosphate  (cytosol)
   Genes: WP_026416954.1

58. 5'-nucleotidase (XMP), EC 3.1.3.5
   H2O + Xanthosine 5'-phosphate => Phosphate + Xanthosine  (cytosol)
   Genes: WP_084337663.1

59. Xanthosine hydrolase, EC 3.2.2.1
   H2O + Xanthosine => D-Ribose + Xanthine  (cytosol)
   Genes: WP_051468610.1

60. Guanine phosphoribosyltransferase, EC 2.4.2.8
   Guanine + 5-Phospho-alpha-D-ribose 1-diphosphate => GMP + Diphosphate  (cytosol)
   Genes: WP_026414143.1 or WP_026415032.1 or WP_026416954.1

61. Guanylate kinase (GMP:ATP), EC 2.7.4.8
   ATP + GMP <=> ADP + GDP  (cytosol)
   Genes: WP_051467115.1 or WP_051467819.1

62. 5'-nucleotidase (GMP), EC 3.1.3.5
   GMP + H2O => Guanosine + Phosphate  (cytosol)
   Genes: WP_084337663.1

63. Adenine phosphoribosyltransferase, EC 2.4.2.8
   Adenine + 5-Phospho-alpha-D-ribose 1-diphosphate => AMP + Diphosphate  (cytosol)
   Genes: WP_026415032.1

64. Nucleoside-diphosphate kinase (ATP:dUDP), EC 2.7.4.6
   ATP + DUDP <=> ADP + DUTP  (cytosol)
   Genes: WP_026416239.1

65. Nucleoside triphosphate pyrophosphorylase (dctp), EC 3.6.1.65
   DCTP + H2O => DCMP + H+ + Diphosphate  (cytosol)
   Genes: WP_026413999.1 or WP_026414398.1

66. 5'-nucleotidase (dCMP), EC 3.1.3.89
   DCMP + H2O => Deoxycytidine + Phosphate  (cytosol)
   Genes: WP_084337663.1

67. Nucleoside triphosphate pyrophosphorylase (ctp), EC 3.6.1.8
   CTP + H2O => CMP + H+ + Diphosphate  (cytosol)
   Genes: WP_026413999.1 or WP_026414398.1

68. Diguanylate cyclase
   2 GTP => 2 Diphosphate + Cyclic diguanosine monophosphate  (cytosol)
   Genes: WP_026413370.1 or WP_026414725.1 or WP_026416154.1 or WP_026417020.1 or WP_084337705.1 or WP_084338177.1

69. GTP diphosphohydrolase, EC 3.6.1.5
   GTP + 2 H2O => GMP + 2 H+ + 2 Phosphate  (cytosol)
   Genes: WP_051469023.1

70. GTP amine hydrolysis (spontaneous)
   GTP + H+ + H2O => Ammonium + XTP  (cytosol)
   Genes: none (spontaneous)

71. Nucleoside triphosphate pyrophosphorylase (xtp), EC 3.6.1.66
   H2O + XTP => H+ + Diphosphate + Xanthosine 5'-phosphate  (cytosol)
   Genes: WP_026415912.1

72. Guanylate cyclase, EC 4.6.1.2
   GTP => 3',5'-Cyclic GMP + Diphosphate  (cytosol)
   Genes: WP_026412553.1

73. 3',5'-cyclic-nucleotide phosphodiesterase, EC 3.1.4.35
   3',5'-Cyclic GMP + H2O => GMP + H+  (cytosol)
   Genes: WP_026415305.1

74. Linear diguanylate phosphodiesterase
   H2O + 5-Phosphoguanylyl(3->5)guanosine => 2 GMP + H+  (cytosol)

75. Nucleoside-diphosphate kinase (ATP:GDP), EC 2.7.4.6
   ATP + GDP <=> ADP + GTP  (cytosol)
   Genes: WP_026416239.1

76. Nucleoside-diphosphate kinase (ATP:UDP), EC 2.7.4.6
   ATP + UDP <=> ADP + UTP  (cytosol)
   Genes: WP_026416239.1

77. Nucleoside triphosphate pyrophosphorylase (utp), EC 3.6.1.8
   H2O + UTP => H+ + Diphosphate + UMP  (cytosol)
   Genes: WP_026414398.1

78. Nicotinate-nucleotide adenylyltransferase, EC 2.7.7.18
   ATP + H+ + Nicotinate D-ribonucleotide <=> Deamino-NAD+ + Diphosphate  (cytosol)
   Genes: WP_084337890.1 or WP_084338721.1

79. 5'-nucleotidase (XMP), EC 3.1.3.5
   H2O + Xanthosine 5'-phosphate => Phosphate + Xanthosine  (periplasm)
   Genes: WP_026417011.1

80. 5'-nucleotidase (IMP), EC 3.1.3.5
   H2O + IMP => Inosine + Phosphate  (periplasm)
   Genes: WP_026417011.1

81. 5'-nucleotidase (UMP), EC 3.1.3.5
   H2O + UMP => Phosphate + Uridine  (periplasm)
   Genes: WP_026417011.1

82. 5'-nucleotidase (dCMP), EC 3.1.3.89
   DCMP + H2O => Deoxycytidine + Phosphate  (periplasm)
   Genes: WP_026417011.1

83. 5'-nucleotidase (CMP), EC 3.1.3.91
   CMP + H2O => Cytidine + Phosphate  (cytosol)
   Genes: WP_084337663.1

84. Cytidine deaminase, EC 3.5.4.5
   Cytidine + H+ + H2O => Ammonium + Uridine  (cytosol)
   Genes: WP_034488157.1

85. 5'-nucleotidase (CMP), EC 3.1.3.91
   CMP + H2O => Cytidine + Phosphate  (periplasm)
   Genes: WP_026417011.1

86. 5'-nucleotidase (dTMP), EC 3.1.3.89
   DTMP + H2O => Phosphate + Thymidine  (periplasm)
   Genes: WP_026417011.1

87. 5'-nucleotidase (dAMP), EC 3.1.3.89
   DAMP + H2O => Deoxyadenosine + Phosphate  (periplasm)
   Genes: WP_026417011.1

88. 5'-nucleotidase (AMP), EC 3.1.3.5
   AMP + H2O => Adenosine + Phosphate  (cytosol)
   Genes: WP_084337663.1

89. Adenosine deaminase, EC 3.5.4.4
   Adenosine + H+ + H2O => Inosine + Ammonium  (cytosol)
   Genes: WP_026412630.1 or WP_026415551.1 or WP_026416723.1

90. Inosine hydrolase, EC 3.2.2.8
   H2O + Inosine => Hypoxanthine + D-Ribose  (cytosol)
   Genes: WP_051468610.1

91. Adenosine kinase, EC 2.7.1.74
   Adenosine + ATP => ADP + AMP + H+  (cytosol)
   Genes: WP_026411719.1 or WP_026415308.1

92. 5'-nucleotidase (AMP), EC 3.1.3.5
   AMP + H2O => Adenosine + Phosphate  (periplasm)
   Genes: WP_026417011.1

93. 5'-nucleotidase (dGMP), EC 3.1.3.89
   DGMP + H2O => Deoxyguanosine + Phosphate  (periplasm)
   Genes: WP_026417011.1

94. 5'-nucleotidase (GMP), EC 3.1.3.5
   GMP + H2O => Guanosine + Phosphate  (periplasm)
   Genes: WP_026417011.1

95. Nucleoside-triphosphatase (GTP), EC 3.6.5.6
   GTP + H2O => GDP + H+ + Phosphate  (cytosol)
   Genes: WP_026413811.1 or WP_084337057.1

96. Nucleoside triphosphate pyrophosphorylase (gtp), EC 3.6.1.8
   GTP + H2O => GMP + H+ + Diphosphate  (cytosol)
   Genes: WP_026411282.1 or WP_026414398.1 or WP_084337890.1

97. Nucleoside triphosphate pyrophosphorylase (atp), EC 3.6.1.8
   ATP + H2O => AMP + H+ + Diphosphate  (cytosol)
   Genes: WP_026414398.1

98. Nucleoside triphosphate tripolyhydrolase
   GTP + H2O => Guanosine + Inorganic triphosphate  (cytosol)
   Genes: WP_026411892.1

99. Ribonucleoside-diphosphate reductase (ADP), EC 1.17.4.1
   ADP + Reduced thioredoxin => DADP + H2O + Oxidized thioredoxin  (cytosol)
   Genes: WP_026415405.1 or WP_026416737.1 or WP_026416930.1 or WP_084338626.1 or (WP_026412151.1 and WP_026412152.1)

100. Deoxyadenylate kinase, EC 2.7.4.3
   ATP + DAMP <=> ADP + DADP  (cytosol)
   Genes: WP_026412387.1 or WP_026415308.1

101. Nucleoside-diphosphate kinase (ATP:dADP), EC 2.7.4.6
   ATP + DADP <=> ADP + DATP  (cytosol)
   Genes: WP_026416239.1

102. Nucleoside triphosphate pyrophosphorylase (datp), EC 3.6.1.19
   DATP + H2O => DAMP + H+ + Diphosphate  (cytosol)
   Genes: WP_026414398.1

103. 5'-nucleotidase (dAMP), EC 3.1.3.89
   DAMP + H2O => Deoxyadenosine + Phosphate  (cytosol)
   Genes: WP_084337663.1

104. Deoxyadenosine deaminase, EC 3.5.4.4
   Deoxyadenosine + H+ + H2O => Deoxyinosine + Ammonium  (cytosol)
   Genes: WP_026412630.1 or WP_026416723.1

105. Ribonucleoside-diphosphate reductase (GDP), EC 1.17.4.1
   GDP + Reduced thioredoxin => DGDP + H2O + Oxidized thioredoxin  (cytosol)
   Genes: WP_026415405.1 or WP_026416737.1 or WP_026416930.1 or WP_084338626.1 or (WP_026412151.1 and WP_026412152.1)

106. Deoxyguanylate kinase (dGMP:ATP), EC 2.7.4.8
   ATP + DGMP <=> ADP + DGDP  (cytosol)
   Genes: WP_051467115.1 or WP_051467819.1

107. Nucleoside-diphosphate kinase (ATP:dGDP), EC 2.7.4.6
   ATP + DGDP <=> ADP + DGTP  (cytosol)
   Genes: WP_026416239.1

108. Nucleoside triphosphate pyrophosphorylase (dgtp), EC 3.6.1.19
   DGTP + H2O => DGMP + H+ + Diphosphate  (cytosol)
   Genes: WP_026411282.1 or WP_026414398.1 or WP_084337890.1

109. 5'-nucleotidase (dGMP), EC 3.1.3.89
   DGMP + H2O => Deoxyguanosine + Phosphate  (cytosol)
   Genes: WP_084337663.1

110. Nucleoside triphosphate tripolyhydrolase, EC 3.1.5.1
   DGTP + H2O => Deoxyguanosine + Inorganic triphosphate  (cytosol)
   Genes: WP_026411892.1

111. Ribonucleoside-diphosphate reductase (UDP), EC 1.17.4.1
   Reduced thioredoxin + UDP => DUDP + H2O + Oxidized thioredoxin  (cytosol)
   Genes: WP_026415405.1 or WP_026416737.1 or WP_026416930.1 or WP_084338626.1 or (WP_026412151.1 and WP_026412152.1)

Genes: WP_084337663.1, WP_026410965.1, WP_026415133.1, WP_084337799.1, WP_084337898.1, WP_026412630.1, WP_026415551.1, WP_026416723.1, WP_026410754.1, WP_026415308.1, WP_026412553.1, WP_034488186.1, WP_051468835.1, WP_084337479.1, WP_084338472.1, WP_026411719.1, WP_026413999.1, WP_026416447.1, WP_034484959.1, WP_051466671.1, WP_084337697.1, WP_084337890.1, WP_026415032.1, WP_026411288.1, WP_026416743.1, WP_026414165.1, WP_026411580.1, WP_026412346.1, WP_034488157.1, WP_026414160.1, WP_051467828.1, WP_026412387.1, WP_026412711.1, WP_051467115.1, WP_051467819.1, WP_026413370.1, WP_026414725.1, WP_026416154.1, WP_026417020.1, WP_084337705.1, WP_084338177.1, WP_084338018.1, WP_026414398.1, WP_026416782.1, WP_051469023.1, WP_026411230.1, WP_051467974.1, WP_026414143.1, WP_026416954.1, WP_026411594.1, WP_084338396.1, WP_051468610.1, WP_026416239.1, WP_084338721.1, WP_084338422.1, WP_026417011.1, WP_026413811.1, WP_084337057.1, WP_026411282.1, WP_026415912.1, WP_026411892.1, WP_026415305.1, WP_051468311.1, WP_026415554.1, WP_026414539.1, WP_084337801.1, WP_026415405.1, WP_026416737.1, WP_026416930.1, WP_084338626.1, WP_026412151.1, WP_026412152.1, WP_026415547.1, WP_026416456.1, WP_026412136.1, WP_026411638.1, WP_026412343.1, WP_026413199.1